Xylose degradation

Organism: Oryza longistaminata
Source: Plant Reactome R-OLO-1119451

Inferred computationally, by protein orthology, from the curated rice pathway; names of forms and residue numbers follow that pathway's proteins.

Part of: Carbohydrate metabolism

Steps in order:

Step 1. Xylose isomerase
D-xylose → D-xylulose
Compartment: cytosol
Enzyme or catalyst: KN538766.1_FG011, xylose isomerase activity (EC 5.3.1.5)
Where:
  D-xylose = aldehydo-D-xylose
Leads to: step 2

Step 2. Xylulokinase
ATP + D-xylulose → ADP + D-xylulose 5-phosphate + H+
Compartment: cytosol
Enzyme or catalyst: xylulokinase, D-xylulokinase activity (EC 2.7.1.17)
Where:
  xylulokinase = any of KN539830.1_FG002, KN539001.1_FG008

Genes (3): KN538766.1_FG011, KN539001.1_FG008, KN539830.1_FG002